Cytoskeleton organisation > actin and tubulin folding > post-CCT Tubulin folding pathway > TFC tubulin folding cofactors > cofactor (TFC-E)
Glycine max, MapMan bin assignment (MapMan store resource 533)

Identifier: 20.3.3.1.5
Parent bin: Cytoskeleton organisation > actin and tubulin folding > post-CCT Tubulin folding pathway > TFC tubulin folding cofactors

Genes assigned to this bin (2):
- glyma.15g127600
- glyma.09g021200
